# Protein modification > targeting peptide maturation > mitochondrion > IMP inner mitochondrial membrane signal peptidase heterodimer > component IMP2

Organism: Hordeum vulgare
Source: MapMan bin assignment (PLAZA 5.0)

Genes assigned to this bin (2):
- Horvu_MOREX_2H01G001000
- Horvu_MOREX_4H01G468500

Identifier: 18.11.2.1.2
Parent bin: Protein modification > targeting peptide maturation > mitochondrion > IMP inner mitochondrial membrane signal peptidase heterodimer
